# Ubiquinone and other terpenoid-quinone biosynthesis - Mycobacterium kubicae
KEGG pathway mku00130
Organism: Mycobacterium kubicae (Prokaryotes > Bacteria > Actinomycetota > Mycobacterium)
Genes are placed on KEGG's reference pathway by orthology. The organism may not use every step.
Class: Metabolism > Metabolism of cofactors and vitamins

Ubiquinone (UQ), also called coenzyme Q, and plastoquinone (PQ) are electron carriers in oxidative phosphorylation and photosynthesis, respectively. The quinoid nucleus of ubiquinone is derived from the shikimate pathway; 4-hydroxybenzoate is directly formed from chorismate in bacteria, while it can be formed from either chorismate or tyrosine in yeast. The following biosynthesis of terpenoid moiety involves reactions of prenylation, decarboxylation, and three hydroxylations alternating with three methylations. The order of these reactions are somewhat different between bacteria and yeast. Phylloquinone (vitamin K1), menaquinone (vitamin K2), and tocopherol (vitamin E) are fat-soluble vitamins. Phylloquinone is a compound present in all photosynthetic plants serving as a cofactor for photosystem I-mediated electron transport. Menaquinone is an obligatory component of the electron-transfer pathway in bacteria.

Menaquinone biosynthesis, chorismate (+ polyprenyl-PP) => menaquinol (module M00116, partly present):
Step 1: Chorismate <=> Isochorismate (R01717, EC 5.4.4.2). Catalysed by isochorismate synthase: I2456_06840.
Step 2: Isochorismate => 2-Succinyl-5-enolpyruvyl-6-hydroxy-3-cyclohexene-1-carboxylate. Isochorismate + 2-Oxoglutarate <=> 2-Succinyl-5-enolpyruvyl-6-hydroxy-3-cyclohexene-1-carboxylate + CO2 (R08165, EC 2.2.1.9). Catalysed by 2-succinyl-5-enolpyruvyl-6-hydroxy-3-cyclohexene-1-carboxylate synthase: I2456_04590.
Step 3: 2-Succinyl-5-enolpyruvyl-6-hydroxy-3-cyclohexene-1-carboxylate => (1R,6R)-6-Hydroxy-2-succinylcyclohexa-2,4-diene-1-carboxylate. Reaction R08166. No gene is listed for this step.
Step 4: (1R,6R)-6-Hydroxy-2-succinylcyclohexa-2,4-diene-1-carboxylate => 2-Succinylbenzoate. 2-Succinylbenzoate + H2O <=> (1R,6R)-6-Hydroxy-2-succinylcyclohexa-2,4-diene-1-carboxylate (R04031, EC 4.2.1.113). Catalysed by o-succinylbenzoate synthase: I2456_04580.
Step 5: 2-Succinylbenzoate => 2-Succinylbenzoyl-CoA. ATP + 2-Succinylbenzoate + CoA <=> AMP + Diphosphate + 2-Succinylbenzoyl-CoA (R04030, EC 6.2.1.26). Catalysed by o-succinylbenzoate---CoA ligase: I2456_04525.
Step 6: 2-Succinylbenzoyl-CoA <=> 1,4-Dihydroxy-2-naphthoyl-CoA. 2-Succinylbenzoyl-CoA <=> 1,4-Dihydroxy-2-naphthoyl-CoA + H2O (R07263, EC 4.1.3.36). Catalysed by naphthoate synthase: I2456_04555.
Step 7: 1,4-Dihydroxy-2-naphthoyl-CoA => 1,4-Dihydroxy-2-naphthoate. 1,4-Dihydroxy-2-naphthoyl-CoA + H2O <=> 1,4-Dihydroxy-2-naphthoate + CoA (R07262, EC 3.1.2.28). Catalysed by 1,4-dihydroxy-2-naphthoyl-CoA hydrolase: I2456_13455.
Step 8: 1,4-Dihydroxy-2-naphthoate + all-trans-Polyprenyl diphosphate => Demethylmenaquinol. all-trans-Polyprenyl diphosphate + 1,4-Dihydroxy-2-naphthoate <=> Demethylmenaquinol + Diphosphate + CO2 (R10757, EC 2.5.1.74). Catalysed by 1,4-dihydroxy-2-naphthoate polyprenyltransferase: I2456_04480.
Step 9: Demethylmenaquinol => Menaquinol. Demethylmenaquinol + S-Adenosyl-L-methionine <=> Menaquinol + S-Adenosyl-L-homocysteine (R09736, EC 2.1.1.163). Catalysed by demethylmenaquinone methyltransferase / 2-methoxy-6-polyprenyl-1,4-benzoquinol methylase: I2456_04640.

Further reactions:
2-Methoxy-6-all-trans-polyprenyl-1,4-benzoquinol => 5-Methoxy-2-methyl-3-(all-trans-polyprenyl)benzene-1,4-diol. S-Adenosyl-L-methionine + 2-Methoxy-6-all-trans-polyprenyl-1,4-benzoquinol <=> S-Adenosyl-L-homocysteine + 5-Methoxy-2-methyl-3-(all-trans-polyprenyl)benzene-1,4-diol (R09737, EC 2.1.1.201). Catalysed by demethylmenaquinone methyltransferase / 2-methoxy-6-polyprenyl-1,4-benzoquinol methylase: I2456_04640.
4-Hydroxy-3-polyprenylbenzoate => 2-Polyprenylphenol. 2-Polyprenylphenol + CO2 <=> 4-Hydroxy-3-polyprenylbenzoate (R04985, EC 4.1.1.98). Catalysed by flavin prenyltransferase: I2456_07050.
Phylloquinone => Phylloquinol. Phylloquinone + NADH + H+ <=> Phylloquinol + NAD+ (R03816, EC 1.6.5.2). Catalysed by NAD(P)H dehydrogenase (quinone): wrbA (I2456_08740).
Menaquinone => Menaquinol. Menaquinone + H+ + NADH <=> Menaquinol + NAD+ (R02964, EC 1.6.5.2). Catalysed by NAD(P)H dehydrogenase (quinone): wrbA.
2-Polyprenyl-6-methoxy-1,4-benzoquinone + S-Adenosyl-L-methionine <=> 2-Polyprenyl-3-methyl-6-methoxy-1,4-benzoquinone + S-Adenosyl-L-homocysteine (R08774). Catalysed by demethylmenaquinone methyltransferase / 2-methoxy-6-polyprenyl-1,4-benzoquinol methylase: I2456_04640.
